# RNA biosynthesis > RNA polymerase II-dependent transcription > transcription initiation > TFIIa basal transcription factor heterodimer

Organism: Tripterygium wilfordii
Source: MapMan bin assignment (PLAZA 5.0)

RNA biosynthesis > RNA polymerase II-dependent transcription > transcription initiation > TFIIa basal transcription factor heterodimer > large subunit (1):
TWI75G0827

RNA biosynthesis > RNA polymerase II-dependent transcription > transcription initiation > TFIIa basal transcription factor heterodimer > small subunit (3):
TWI09G0135, TWI56G0439, TWI73G1055

Identifier: 15.3.3.1
Parent bin: RNA biosynthesis > RNA polymerase II-dependent transcription > transcription initiation
Child terms with annotated genes: RNA biosynthesis > RNA polymerase II-dependent transcription > transcription initiation > TFIIa basal transcription factor heterodimer > large subunit (1); RNA biosynthesis > RNA polymerase II-dependent transcription > transcription initiation > TFIIa basal transcription factor heterodimer > small subunit (3)
